Pathway: Glycerophospholipid metabolism - Jeotgalibaca sp. PTS2502
KEGG pathway jep00564
Organism: Jeotgalibaca sp. PTS2502 (Prokaryotes > Bacteria > Bacilli > Jeotgalibaca)
Derived from the reference map by orthology, which does not show that the pathway is active here.
Class: Metabolism > Lipid metabolism

## Phosphatidylethanolamine (PE) biosynthesis, PA => PS => PE (module M00093, complete in this genome)
Step 1: Phosphatidate => CDP-diacylglycerol. CTP + Phosphatidate <=> Diphosphate + CDP-diacylglycerol (R01799, EC 2.7.7.41). Catalysed by phosphatidate cytidylyltransferase: BW721_03110.
Step 2: CDP-diacylglycerol => Phosphatidylserine. CDP-diacylglycerol + L-Serine <=> CMP + Phosphatidylserine (R01800, EC 2.7.8.8). Catalysed by CDP-diacylglycerol---serine O-phosphatidyltransferase: BW721_07355.
Step 3: Phosphatidylserine => Phosphatidylethanolamine. Phosphatidylserine <=> Phosphatidylethanolamine + CO2 (R02055, EC 4.1.1.65). Catalysed by phosphatidylserine decarboxylase: BW721_07350.

## Further reactions
* 1,2-Diacyl-sn-glycerol => Phosphatidate. ATP + 1,2-Diacyl-sn-glycerol <=> ADP + Phosphatidate (R02240, EC 2.7.1.107). Catalysed by diacylglycerol kinase (ATP): BW721_06590, BW721_10670.
* sn-Glycero-3-phosphocholine => sn-Glycerol 3-phosphate + Choline. sn-Glycero-3-phosphocholine + H2O <=> Choline + sn-Glycerol 3-phosphate (R01030, EC 3.1.4.46). Catalysed by glycerophosphoryl diester phosphodiesterase: BW721_02795.
* sn-Glycerol 3-phosphate <=> Glycerone phosphate. sn-Glycerol 3-phosphate + NAD+ <=> Glycerone phosphate + NADH + H+ (R00842, EC 1.1.1.94). Catalysed by glycerol-3-phosphate dehydrogenase (NAD(P)+): BW721_06815.
* 1-Acyl-sn-glycerol 3-phosphate => Phosphatidate. Phosphatidate + CoA <=> 1-Acyl-sn-glycerol 3-phosphate + Acyl-CoA (R02241, EC 2.3.1.51). Catalysed by 1-acyl-sn-glycerol-3-phosphate acyltransferase: BW721_03080.
* sn-Glycerol 3-phosphate <=> Glycerone phosphate. sn-Glycerol 3-phosphate + NADP+ <=> Glycerone phosphate + NADPH + H+ (R00844, EC 1.1.1.94). Catalysed by glycerol-3-phosphate dehydrogenase (NAD(P)+): BW721_06815.
* sn-Glycerol 3-phosphate <=> Glycerone phosphate. sn-Glycerol 3-phosphate + Oxygen <=> Glycerone phosphate + Hydrogen peroxide (R00846, EC 1.1.3.21). Catalysed by alpha-glycerophosphate oxidase: BW721_01545.
* sn-Glycerol 3-phosphate => 1-Acyl-sn-glycerol 3-phosphate. Acyl phosphate + sn-Glycerol 3-phosphate <=> 1-Acyl-sn-glycerol 3-phosphate + Orthophosphate (R12241, EC 2.3.1.275). Catalysed by acyl phosphate:glycerol-3-phosphate acyltransferase: BW721_03435.
* sn-Glycero-3-phosphoethanolamine => Ethanolamine + sn-Glycerol 3-phosphate. sn-Glycero-3-phosphoethanolamine + H2O <=> Ethanolamine + sn-Glycerol 3-phosphate (R01470, EC 3.1.4.46). Catalysed by glycerophosphoryl diester phosphodiesterase: BW721_02795.
* CDP-diacylglycerol => Phosphatidylglycerophosphate. CDP-diacylglycerol + sn-Glycerol 3-phosphate <=> CMP + Phosphatidylglycerophosphate (R01801, EC 2.7.8.5). Catalysed by CDP-diacylglycerol---glycerol-3-phosphate 3-phosphatidyltransferase: BW721_03930.
* CDP-diacylglycerol + Phosphatidylglycerol => Cardiolipin. Phosphatidylglycerol + CDP-diacylglycerol <=> Cardiolipin + CMP (R02030, EC 2.7.8.41). Catalysed by cardiolipin synthase (CMP-forming): BW721_10710.
* Phosphatidylglycerol => Cardiolipin. 2 Phosphatidylglycerol <=> Cardiolipin + Glycerol (R07390, EC 2.7.8.-). Catalysed by cardiolipin synthase A/B: BW721_04405.

## Modules complete in this genome
* Phosphatidylethanolamine (PE) biosynthesis, PA => PS => PE (M00093)
